phaeogem Ectocarpus subulatus: L-arginine degradation IV (arginine decarboxylase/agmatine deiminase pathway)
Organism: Ectocarpus subulatus
3 reactions and 10 genes.

reaction | equation | compartment | EC | gene rule | PMID
ARGDECARBOX-RXN: L-Arginine carboxy-lyase | L-arginine + H+ -> agmatine + CO2 | cytosol | - | (EsuBft319_6) or (EsuBft319_8) or (EsuBft319_11) or (EsuBft319_7) or (EsuBft319_9) or (EsuBft319_5) or (EsuBft319_10) | -
AGMATINE-DEIMINASE-RXN: Agmatine iminohydrolase | H2O + agmatine -> ammonium + N-carbamoylputrescine | cytosol | - | (EsuBft140_5) or (EsuBft140_6) | -
N-CARBAMOYLPUTRESCINE-AMIDASE-RXN: N-Carbamoylputrescine amidohydrolase | 2 H+ + N-carbamoylputrescine + H2O -> putrescine + CO2 + ammonium | cytosol | - | EsuBft1539_4 | -

Genes: EsuBft140_5, EsuBft140_6, EsuBft319_6, EsuBft319_8, EsuBft319_11, EsuBft319_7, EsuBft319_9, EsuBft319_5, EsuBft319_10, EsuBft1539_4